Organism: Bacteroides acidifaciens. Proteins placed by automatic annotation (unreviewed entries).

Sub-pathway: L-asparagine from L-aspartate (ammonia route)
Step 1 of 1: aspartate--ammonia ligase (EC 6.3.1.1). Genes: asnA (E5356_15445, A0A4S2AFT3)
  L-aspartate + NH4(+) + ATP = L-asparagine + AMP + diphosphate + H(+) [RHEA:11372]

Pathway: L-asparagine biosynthesis (amino-acid biosynthesis) in Bacteroides acidifaciens.
